One subsystem of Path2Models BMID000000141759, a genome-scale metabolic model of Dictyostelium discoideum AX4: 20 reactions and 19 genes.
The model assigns no subsystems; reactions are grouped by the KEGG pathway of their KEGG reaction, so a group may be only a fragment of its pathway. Arrows are two-way because the pipeline did not curate directions.

- CoA + acetoacetyl-CoA(4-) ⇌ 2 acetyl-CoA(4-) in the intracellular. Acetyl-CoA:acetyl-CoA C-acetyltransferase (EC 2.3.1.16, 2.3.1.9), encoded by DDB_G0271544. KEGG R00238.
- CoA + 3-oxopropanoate + NAD(+) ⇌ NADH(2-) + CO(2) + acetyl-CoA(4-) in the intracellular. 3-Oxopropanoate:NAD+ oxidoreductase (decarboxylating, CoA-acetylating) (EC 1.2.1.-, 1.2.1.18, 1.2.1.27), encoded by mmsdh. KEGG R00705.
- CO(2) + acetyl-CoA(4-) + NADPH ⇌ CoA + 3-oxopropanoate + NADP(+) in the intracellular. 3-Oxopropanoate:NADP+ oxidoreductase (decarboxylating, CoA-acetylating) (EC 1.2.1.-, 1.2.1.18), encoded by mmsdh. KEGG R00706.
- 3-oxopropanoate + L-glutamate ⇌ beta-alanine zwitterion + 2-oxoglutarate in the intracellular. beta-alanine:2-oxoglutarate aminotransferase (EC 2.6.1.19, 2.6.1.55), encoded by gabT. KEGG R00908.
- 3-oxopropanoate + L-alanine zwitterion ⇌ beta-alanine zwitterion + pyruvate in the intracellular. L-Alanine:3-oxopropanoate aminotransferase (EC 2.6.1.18), encoded by gabT. KEGG R00907.
- H(+) + malonyl-CoA(5-) + NADPH ⇌ CoA + 3-oxopropanoate + NADP(+) in the intracellular. 3-oxopropanoate:NADP+ oxidoreductase (CoA-malonylating) (EC 1.2.1.-, 1.2.1.18, 1.2.1.75), encoded by mmsdh. KEGG R00740.
- H(+) + malonyl-CoA(5-) + ADP + phosphate ⇌ acetyl-CoA(4-) + ATP + bicarbonate in the intracellular. Acetyl-CoA:carbon-dioxide ligase (ADP-forming) (EC 6.4.1.2), encoded by accA. KEGG R00742.
- H(+) + (S)-methylmalonyl-CoA(5-) + ADP + phosphate ⇌ ATP + bicarbonate + propionyl-CoA(4-) in the intracellular. Propanoyl-CoA:carbon-dioxide ligase (ADP-forming) (EC 6.4.1.3), encoded by pccA or pccB. KEGG R01859.
- CoA + NAD(+) + (S)-methylmalonate semialdehyde ⇌ NADH(2-) + CO(2) + propionyl-CoA(4-) in the intracellular. (S)-Methylmalonate semialdehyde:NAD+ oxidoreductase (CoA-propanoylating) (EC 1.2.1.27), encoded by mmsdh. KEGG R00935.
- H(+) + NADH(2-) + (R)-methylmalonyl-CoA(5-) ⇌ CoA + NAD(+) + (S)-methylmalonate semialdehyde in the intracellular. 3-Oxopropanoate:NAD+ oxidoreductase (decarboxylating, CoA-acetylating) (EC 1.2.1.18), encoded by mmsdh. KEGG R03381.
- H(+) + AMP + propionyl-CoA(4-) ⇌ CoA + propanoyl-AMP(1-) in the intracellular. Propionyladenylate:CoA propionyltransferase (EC 6.2.1.1, 6.2.1.17), encoded by aslB or DDB_G0276321 or DDB_G0276337 or acsA. KEGG R00926.
- H(+) + ATP + propionate ⇌ diphosphate(3-) + propanoyl-AMP(1-) in the intracellular. ATP:propanoate adenylyltransferase (EC 2.8.3.1, 6.2.1.1, 6.2.1.17), encoded by aslB or DDB_G0276321 or DDB_G0276337 or acsA. KEGG R01354.
- H2O + oxaloacetate + propionyl-CoA(4-) ⇌ H(+) + (2R,3S)-2-methylcitrate + CoA in the intracellular. propanoyl-CoA:oxaloacetate C-propanoyltransferase (thioester-hydrolysing, 1-carboxyethyl-forming) (EC 2.3.3.5, 4.1.3.31), encoded by DDB_G0287281. KEGG R00931.
- (2R,3S)-2-methylcitrate ⇌ (Z)-but-2-ene-1,2,3-tricarboxylate + H2O in the intracellular. 2-Hydroxybutane-1,2,3-tricarboxylate hydro-lyase (EC 4.2.1.79), encoded by prpD. KEGG R04424.
- H2O + acryloyl-CoA(4-) ⇌ 3-hydroxypropanoyl-CoA(4-) in the intracellular. 3-Hydroxypropionyl-CoA hydro-lyase (EC 4.2.1.116, 4.2.1.17), encoded by echs1. KEGG R03045.
- H(+) + CoA + 3-hydroxypropanoate ⇌ 3-hydroxypropanoyl-CoA(4-) + H2O in the intracellular. R03158 (EC 3.1.2.4), encoded by hibch. KEGG R03158.
- ADP + phosphate + succinyl-CoA(5-) ⇌ CoA + succinate(2-) + ATP in the intracellular. Succinate:CoA ligase (ADP-forming) (EC 6.2.1.4, 6.2.1.5), encoded by scsC or scsB or scsA. KEGG R00405.
- H(+) + CoA + succinate(2-) + GTP ⇌ GDP(2-) + phosphate + succinyl-CoA(5-) in the intracellular. Succinate:CoA ligase (GDP-forming) (EC 6.2.1.4), encoded by scsC or scsB or scsA. KEGG R00432.
- succinyl-CoA(5-) ⇌ (R)-methylmalonyl-CoA(5-) in the intracellular. (R)-Methylmalonyl-CoA CoA-carbonylmutase (EC 5.4.99.2), encoded by DDB_G0287563. KEGG R00833.
- (R)-methylmalonyl-CoA(5-) ⇌ (S)-methylmalonyl-CoA(5-) in the intracellular. Methylmalonyl-CoA epimerase (EC 5.1.99.1), encoded by DDB_G0275181. KEGG R02765.

Genes: scsC, scsB, scsA, DDB_G0271544, DDB_G0287563, DDB_G0275181, pccA, pccB, mmsdh, echs1, hibch, gabT, accA, prpD, aslB, DDB_G0276321, DDB_G0276337, acsA, DDB_G0287281

Subsystem: Propanoate metabolism